Pathway: Folate transport and metabolism - Acidithiobacillus ferrianus
KEGG pathway afh04981
Organism: Acidithiobacillus ferrianus (Prokaryotes > Bacteria > other Pseudomonadota > Acidithiobacillus)
Genes are placed on KEGG's reference pathway by orthology. The organism may not use every step.
Only part of this genome's gene assignments is listed here.
Class: Organismal Systems > Digestive system

## Genes
  glyA (GL267_013025): glycine hydroxymethyltransferase [K00600; EC 2.1.2.1]
